Organism: Manihot esculenta
Source: MapMan bin assignment (MapMan store resource 540)

Genes assigned to this bin (2):
- LOC110612087 (la protein 1)
- LOC110613937 (la protein 1)

MapMan bin: RNA biosynthesis > RNA polymerase III-dependent transcription > nascent RNA chaperone (LA)
Identifier: 15.4.8
Parent bin: RNA biosynthesis > RNA polymerase III-dependent transcription
